Alpha-ribazole biosynthesis in Actinosynnema pretiosum

Class: Nucleoside biosynthesis. Proteins placed by automatic annotation (unreviewed entries).

Sub-pathway: alpha-ribazole from 5,6-dimethylbenzimidazole
Step 1 of 2: nicotinate-nucleotide--dimethylbenzimidazole phosphoribosyltransferase (EC 2.4.2.21). Genes: cobT (CNX65_06725, A0A290Z1Z1)
  5,6-dimethylbenzimidazole + nicotinate beta-D-ribonucleotide = alpha-ribazole 5'-phosphate + nicotinate + H(+) [RHEA:11196]
